A KEGG organism pathway
Organism: Undibacterium sp. KW1 (Prokaryotes > Bacteria > Betaproteobacteria > Undibacterium)
The steps and any description are KEGG's general ones. This genome's genes are matched to them by orthology.
Only part of this genome's gene assignments is listed here.

## Reaction sequence 1
Step 1: Palmitoyl-CoA => trans-Hexadec-2-enoyl-CoA. Palmitoyl-CoA + FAD <=> trans-Hexadec-2-enoyl-CoA + FADH2 (R01279, EC 1.3.8.7, 1.3.8.8). Catalysed by acyl-CoA dehydrogenase: UNDKW_1464, UNDKW_2168, UNDKW_2435, acd (UNDKW_5132); long-chain-acyl-CoA dehydrogenase: acd (UNDKW_2342).
Step 2: trans-Hexadec-2-enoyl-CoA <=> (S)-3-Hydroxyhexadecanoyl-CoA. (S)-3-Hydroxyhexadecanoyl-CoA <=> trans-Hexadec-2-enoyl-CoA + H2O (R04738, EC 4.2.1.17). Catalysed by enoyl-CoA hydratase: UNDKW_4830; 3-hydroxyacyl-CoA dehydrogenase / enoyl-CoA hydratase / 3-hydroxybutyryl-CoA epimerase: UNDKW_3163.
Step 3: (S)-3-Hydroxyhexadecanoyl-CoA <=> 3-Oxopalmitoyl-CoA. (S)-3-Hydroxyhexadecanoyl-CoA + NAD+ <=> 3-Oxopalmitoyl-CoA + NADH + H+ (R04737, EC 1.1.1.35). Catalysed by 3-hydroxyacyl-CoA dehydrogenase / enoyl-CoA hydratase / 3-hydroxybutyryl-CoA epimerase: UNDKW_3163; 3-hydroxyacyl-CoA dehydrogenase: UNDKW_0742, UNDKW_2422.
Step 4: 3-Oxopalmitoyl-CoA <=> Tetradecanoyl-CoA + Acetyl-CoA. Tetradecanoyl-CoA + Acetyl-CoA <=> CoA + 3-Oxopalmitoyl-CoA (R03991, EC 2.3.1.16). Catalysed by acetyl-CoA acyltransferase: UNDKW_0743.
Step 5: Tetradecanoyl-CoA => trans-Tetradec-2-enoyl-CoA. Tetradecanoyl-CoA + FAD <=> trans-Tetradec-2-enoyl-CoA + FADH2 (R03990, EC 1.3.8.7, 1.3.8.8). Catalysed by acyl-CoA dehydrogenase: UNDKW_1464, UNDKW_2168, UNDKW_2435, acd; long-chain-acyl-CoA dehydrogenase: acd.
Step 6: trans-Tetradec-2-enoyl-CoA <=> (S)-3-Hydroxytetradecanoyl-CoA. (S)-3-Hydroxytetradecanoyl-CoA <=> trans-Tetradec-2-enoyl-CoA + H2O (R04740, EC 4.2.1.17). Catalysed by enoyl-CoA hydratase: UNDKW_4830; 3-hydroxyacyl-CoA dehydrogenase / enoyl-CoA hydratase / 3-hydroxybutyryl-CoA epimerase: UNDKW_3163.
Step 7: (S)-3-Hydroxytetradecanoyl-CoA <=> 3-Oxotetradecanoyl-CoA. (S)-3-Hydroxytetradecanoyl-CoA + NAD+ <=> 3-Oxotetradecanoyl-CoA + NADH (R04739, EC 1.1.1.35). Catalysed by 3-hydroxyacyl-CoA dehydrogenase / enoyl-CoA hydratase / 3-hydroxybutyryl-CoA epimerase: UNDKW_3163; 3-hydroxyacyl-CoA dehydrogenase: UNDKW_0742, UNDKW_2422.
Step 8: 3-Oxotetradecanoyl-CoA <=> Lauroyl-CoA + Acetyl-CoA. Lauroyl-CoA + Acetyl-CoA <=> CoA + 3-Oxotetradecanoyl-CoA (R03858, EC 2.3.1.16). Catalysed by acetyl-CoA acyltransferase: UNDKW_0743.
Step 9: Lauroyl-CoA => 2-trans-Dodecenoyl-CoA. Lauroyl-CoA + FAD <=> 2-trans-Dodecenoyl-CoA + FADH2 (R03857, EC 1.3.8.7, 1.3.8.8). Catalysed by acyl-CoA dehydrogenase: UNDKW_1464, UNDKW_2168, UNDKW_2435, acd; long-chain-acyl-CoA dehydrogenase: acd.
Step 10: 2-trans-Dodecenoyl-CoA <=> (S)-3-Hydroxydodecanoyl-CoA. (S)-3-Hydroxydodecanoyl-CoA <=> 2-trans-Dodecenoyl-CoA + H2O (R04170, EC 4.2.1.17). Catalysed by enoyl-CoA hydratase: UNDKW_4830; 3-hydroxyacyl-CoA dehydrogenase / enoyl-CoA hydratase / 3-hydroxybutyryl-CoA epimerase: UNDKW_3163.
Step 11: (S)-3-Hydroxydodecanoyl-CoA <=> 3-Oxododecanoyl-CoA. (S)-3-Hydroxydodecanoyl-CoA + NAD+ <=> 3-Oxododecanoyl-CoA + NADH + H+ (R04741, EC 1.1.1.35). Catalysed by 3-hydroxyacyl-CoA dehydrogenase / enoyl-CoA hydratase / 3-hydroxybutyryl-CoA epimerase: UNDKW_3163; 3-hydroxyacyl-CoA dehydrogenase: UNDKW_0742, UNDKW_2422.
Step 12: 3-Oxododecanoyl-CoA <=> Decanoyl-CoA + Acetyl-CoA. Decanoyl-CoA + Acetyl-CoA <=> CoA + 3-Oxododecanoyl-CoA (R04742, EC 2.3.1.16). Catalysed by acetyl-CoA acyltransferase: UNDKW_0743.
Step 13: Decanoyl-CoA => trans-Dec-2-enoyl-CoA. Decanoyl-CoA + FAD <=> trans-Dec-2-enoyl-CoA + FADH2 (R04754, EC 1.3.8.7, 1.3.8.8). Catalysed by acyl-CoA dehydrogenase: UNDKW_1464, UNDKW_2168, UNDKW_2435, acd; long-chain-acyl-CoA dehydrogenase: acd.
Step 14: trans-Dec-2-enoyl-CoA <=> (S)-Hydroxydecanoyl-CoA. (S)-Hydroxydecanoyl-CoA <=> trans-Dec-2-enoyl-CoA + H2O (R04744, EC 4.2.1.17). Catalysed by enoyl-CoA hydratase: UNDKW_4830; 3-hydroxyacyl-CoA dehydrogenase / enoyl-CoA hydratase / 3-hydroxybutyryl-CoA epimerase: UNDKW_3163.
Step 15: (S)-Hydroxydecanoyl-CoA <=> 3-Oxodecanoyl-CoA. (S)-Hydroxydecanoyl-CoA + NAD+ <=> 3-Oxodecanoyl-CoA + NADH + H+ (R04743, EC 1.1.1.35). Catalysed by 3-hydroxyacyl-CoA dehydrogenase: UNDKW_0742, UNDKW_2422.
Step 16: 3-Oxodecanoyl-CoA <=> Octanoyl-CoA + Acetyl-CoA. Octanoyl-CoA + Acetyl-CoA <=> CoA + 3-Oxodecanoyl-CoA (R03778, EC 2.3.1.16). Catalysed by acetyl-CoA acyltransferase: UNDKW_0743.
Step 17: Octanoyl-CoA => trans-Oct-2-enoyl-CoA. Octanoyl-CoA + FAD <=> trans-Oct-2-enoyl-CoA + FADH2 (R03777, EC 1.3.8.7, 1.3.8.8). Catalysed by acyl-CoA dehydrogenase: UNDKW_1464, UNDKW_2168, UNDKW_2435, acd; long-chain-acyl-CoA dehydrogenase: acd.
Step 18: trans-Oct-2-enoyl-CoA <=> (S)-3-Hydroxyoctanoyl-CoA. (S)-3-Hydroxyoctanoyl-CoA <=> trans-Oct-2-enoyl-CoA + H2O (R04746, EC 4.2.1.17). Catalysed by enoyl-CoA hydratase: UNDKW_4830; 3-hydroxyacyl-CoA dehydrogenase / enoyl-CoA hydratase / 3-hydroxybutyryl-CoA epimerase: UNDKW_3163.
Step 19: (S)-3-Hydroxyoctanoyl-CoA <=> 3-Oxooctanoyl-CoA. (S)-3-Hydroxyoctanoyl-CoA + NAD+ <=> 3-Oxooctanoyl-CoA + NADH + H+ (R04745, EC 1.1.1.35). Catalysed by 3-hydroxyacyl-CoA dehydrogenase / enoyl-CoA hydratase / 3-hydroxybutyryl-CoA epimerase: UNDKW_3163; 3-hydroxyacyl-CoA dehydrogenase: UNDKW_0742, UNDKW_2422.
Step 20: 3-Oxooctanoyl-CoA <=> Hexanoyl-CoA + Acetyl-CoA. Hexanoyl-CoA + Acetyl-CoA <=> CoA + 3-Oxooctanoyl-CoA (R04747, EC 2.3.1.16). Catalysed by acetyl-CoA acyltransferase: UNDKW_0743.
Step 21: Hexanoyl-CoA => trans-Hex-2-enoyl-CoA. Hexanoyl-CoA + FAD <=> trans-Hex-2-enoyl-CoA + FADH2 (R04751, EC 1.3.8.1, 1.3.8.7, 1.3.8.8). Catalysed by butyryl-CoA dehydrogenase: acads (UNDKW_5399); acyl-CoA dehydrogenase: UNDKW_1464, UNDKW_2168, UNDKW_2435, acd; long-chain-acyl-CoA dehydrogenase: acd.
Step 22: trans-Hex-2-enoyl-CoA <=> (S)-Hydroxyhexanoyl-CoA. (S)-Hydroxyhexanoyl-CoA <=> trans-Hex-2-enoyl-CoA + H2O (R04749, EC 4.2.1.17). Catalysed by enoyl-CoA hydratase: UNDKW_4830; 3-hydroxyacyl-CoA dehydrogenase / enoyl-CoA hydratase / 3-hydroxybutyryl-CoA epimerase: UNDKW_3163.
Step 23: (S)-Hydroxyhexanoyl-CoA <=> 3-Oxohexanoyl-CoA. (S)-Hydroxyhexanoyl-CoA + NAD+ <=> 3-Oxohexanoyl-CoA + NADH + H+ (R04748, EC 1.1.1.35). Catalysed by 3-hydroxyacyl-CoA dehydrogenase / enoyl-CoA hydratase / 3-hydroxybutyryl-CoA epimerase: UNDKW_3163; 3-hydroxyacyl-CoA dehydrogenase: UNDKW_0742, UNDKW_2422.
Step 24: 3-Oxohexanoyl-CoA <=> Butanoyl-CoA + Acetyl-CoA. Acetyl-CoA + Butanoyl-CoA <=> CoA + 3-Oxohexanoyl-CoA (R01177, EC 2.3.1.16, 2.3.1.9). Catalysed by acetyl-CoA C-acetyltransferase: UNDKW_2691, UNDKW_3162, UNDKW_5401, phbA (UNDKW_5748); acetyl-CoA acyltransferase: UNDKW_0743.
Step 25: Butanoyl-CoA => Crotonoyl-CoA. Butanoyl-CoA + FAD <=> FADH2 + Crotonoyl-CoA (R01175, EC 1.3.8.1, 1.3.8.7). Catalysed by butyryl-CoA dehydrogenase: acads; acyl-CoA dehydrogenase: UNDKW_1464, UNDKW_2168, UNDKW_2435, acd.
Step 26: Crotonoyl-CoA <=> (S)-3-Hydroxybutanoyl-CoA. (S)-3-Hydroxybutanoyl-CoA <=> Crotonoyl-CoA + H2O (R03026, EC 4.2.1.17). Catalysed by enoyl-CoA hydratase: UNDKW_4830; 3-hydroxyacyl-CoA dehydrogenase / enoyl-CoA hydratase / 3-hydroxybutyryl-CoA epimerase: UNDKW_3163.
Step 27: (S)-3-Hydroxybutanoyl-CoA <=> Acetoacetyl-CoA. (S)-3-Hydroxybutanoyl-CoA + NAD+ <=> Acetoacetyl-CoA + NADH + H+ (R01975, EC 1.1.1.35). Catalysed by 3-hydroxyacyl-CoA dehydrogenase / enoyl-CoA hydratase / 3-hydroxybutyryl-CoA epimerase: UNDKW_3163; 3-hydroxyacyl-CoA dehydrogenase: UNDKW_0742, UNDKW_2422.
Step 28: Acetoacetyl-CoA <=> Acetyl-CoA. 2 Acetyl-CoA <=> CoA + Acetoacetyl-CoA (R00238, EC 2.3.1.16, 2.3.1.9). Catalysed by acetyl-CoA C-acetyltransferase: UNDKW_2691, UNDKW_3162, UNDKW_5401, phbA; acetyl-CoA acyltransferase: UNDKW_0743.

## Further reactions
* Hexadecanoic acid <=> Palmitoyl-CoA. ATP + Hexadecanoic acid + CoA <=> AMP + Palmitoyl-CoA + Diphosphate (R01280, EC 6.2.1.3). Catalysed by long-chain-fatty-acid---CoA ligase: UNDKW_1465, fadD (UNDKW_3408), fadD (UNDKW_4825), UNDKW_5312, UNDKW_5570.
* (S)-3-Hydroxybutanoyl-CoA <=> (R)-3-Hydroxybutanoyl-CoA (R03276, EC 5.1.2.3). Catalysed by 3-hydroxyacyl-CoA dehydrogenase / enoyl-CoA hydratase / 3-hydroxybutyryl-CoA epimerase: UNDKW_3163.
* Glutaryl-CoA => Crotonoyl-CoA. Glutaryl-CoA + FAD <=> FADH2 + Crotonoyl-CoA + CO2 (R02487, EC 1.3.8.6). Catalysed by glutaryl-CoA dehydrogenase: gcdH (UNDKW_2172).
* Primary alcohol <=> Aldehyde. Primary alcohol + NAD+ <=> Aldehyde + NADH + H+ (R00623, EC 1.1.1.1). Catalysed by S-(hydroxymethyl)glutathione dehydrogenase / alcohol dehydrogenase: adhI (UNDKW_0380).
* Oxidized rubredoxin => Reduced rubredoxin. 2 Reduced rubredoxin + NAD+ + H+ <=> 2 Oxidized rubredoxin + NADH (R02000, EC 1.18.1.1). Catalysed by rubredoxin---NAD+ reductase: rubB (UNDKW_1903).

This pathway is Fatty acid degradation - Undibacterium sp. KW1.
KEGG pathway und00071
Class: Metabolism > Lipid metabolism

## Modules complete in this genome
* beta-Oxidation, acyl-CoA synthesis (M00086)
* beta-Oxidation (M00087)
